Vesicle trafficking > exocytic trafficking > Exocyst complex > component EXO70
Vanilla planifolia, MapMan bin assignment (PLAZA 5.0)

Identifier: 22.5.1.1
Parent bin: Vesicle trafficking > exocytic trafficking > Exocyst complex

Genes assigned to this bin (13):
HPP92_007831, HPP92_026868, HPP92_005475, HPP92_017860, HPP92_016597, HPP92_007832, HPP92_023158, HPP92_025253, HPP92_019089, HPP92_006211, HPP92_008089, HPP92_010315, HPP92_017951
